Pathway: Nucleotide excision repair - Oricola thermophila
KEGG pathway orm03420
Organism: Oricola thermophila (Prokaryotes > Bacteria > Alphaproteobacteria > Oricola)
The steps and any description are KEGG's general ones. This genome's genes are matched to them by orthology.
Class: Genetic Information Processing > Replication and repair

[Genes]
- mfd (HTY61_06500): transcription-repair coupling factor [K03723; EC 5.6.2.4]
- uvrA (HTY61_06900): excinuclease ABC subunit UvrA [K03701]
- uvrB (HTY61_00950): excinuclease ABC subunit UvrB [K03702]
- uvrC (HTY61_08035): excinuclease ABC subunit UvrC [K03703]
- HTY61_01475: UvrD-helicase domain-containing protein [K03657; EC 5.6.2.4]
- polA (HTY61_15360): DNA polymerase I [K02335; EC 2.7.7.7]
- ligA (HTY61_01395): NAD-dependent DNA ligase LigA [K01972; EC 6.5.1.2]
